Regulon: Scf00416.g17307 targets
Species: Utricularia gibba
Database: PlantRegMap
Method: promoter motif matches that lie in conserved elements or pass the FunTFBS conservation filter

Targets with a motif in a conserved element (67):
Scf00001.g255, Scf00001.g82, Scf00008.g1467, Scf00014.g2140, Scf00025.g3338, Scf00026.g3390, Scf00042.g4813, Scf00052.g5633, Scf00058.g6009, Scf00071.g6842, Scf00072.g6919, Scf00086.g7708, Scf00092.g8009, Scf00092.g8010, Scf00095.g8193, Scf00100.g8446, Scf00109.g8896, Scf00112.g9084, Scf00136.g10143, Scf00138.g10192, Scf00139.g10229, Scf00142.g10341, Scf00157.g10894, Scf00160.g11036, Scf00160.g11043,
Scf00185.g11828, Scf00190.g11964, Scf00190.g11965, Scf00202.g12412, Scf00202.g12413, Scf00202.g12415, Scf00212.g12713, Scf00216.g12882, Scf00225.g13128, Scf00225.g13129, Scf00227.g13177, Scf00227.g13178, Scf00311.g15224, Scf00319.g15383, Scf00323.g15471, Scf00344.g15904, Scf00351.g16049, Scf00357.g16186, Scf00357.g16187, Scf00371.g16440, Scf00432.g17573, Scf00432.g17574, Scf00456.g17991, Scf00458.g18026, Scf00462.g18096,
Scf00520.g18962, Scf00574.g19648, Scf00584.g19770, Scf00585.g19777, Scf00588.g19814, Scf00697.g20907, Scf00698.g20922, Scf00710.g21044, Scf00710.g21045, Scf00757.g21471, Scf00770.g21604, Scf00801.g21877, Scf00832.g22101, Scf00853.g22273, Scf00875.g22418, Scf00897.g22574, Scf00943.g22854
